# Ncor2
Organism: Mus musculus (translated from human by orthology)
Identifier: Q9WU42
Protein name: Nuclear receptor corepressor 2

Regulation collected from pathway and interaction resources:
Phosphorylation at Thr1350 by Sik1 [PhosphoSite, Sparser; PMID 26778753]
Phosphorylation at Thr1718 by Mapk1 [PhosphoSite]
Phosphorylation at Ser2411 by Camk2a [HPRD, PhosphoSite]
Phosphorylation at Ser2469 by Csnk2a1 [HPRD, PhosphoSite, phosphoELM]